Organism: Beta vulgaris
Source: MapMan bin assignment (PLAZA 5.0)

Genes assigned to this bin (1):
- EL10Ac4g10170

MapMan bin: DNA damage response > nonhomologous end-joining (NHEJ) repair > LIG4-XRCC4 ligase complex > DNA ligase component LIG4
Identifier: 14.4.3.1
Parent bin: DNA damage response > nonhomologous end-joining (NHEJ) repair > LIG4-XRCC4 ligase complex
